A KEGG organism pathway
Organism: Granulicatella elegans (Prokaryotes > Bacteria > Bacilli > Granulicatella)
Projected from a reference pathway through KEGG orthologs, so not all of it need apply to this organism.

## Reactions
Phosphatidate => CDP-diacylglycerol. CTP + Phosphatidate <=> Diphosphate + CDP-diacylglycerol (R01799, EC 2.7.7.41). Catalysed by phosphatidate cytidylyltransferase: LK443_08470.
sn-Glycero-3-phosphocholine => sn-Glycerol 3-phosphate + Choline. sn-Glycero-3-phosphocholine + H2O <=> Choline + sn-Glycerol 3-phosphate (R01030, EC 3.1.4.46). Catalysed by glycerophosphoryl diester phosphodiesterase: LK443_03540, LK443_08155.
sn-Glycerol 3-phosphate <=> Glycerone phosphate. sn-Glycerol 3-phosphate + NAD+ <=> Glycerone phosphate + NADH + H+ (R00842, EC 1.1.1.94). Catalysed by glycerol-3-phosphate dehydrogenase (NAD(P)+): LK443_04815.
1-Acyl-sn-glycerol 3-phosphate => Phosphatidate. Phosphatidate + CoA <=> 1-Acyl-sn-glycerol 3-phosphate + Acyl-CoA (R02241, EC 2.3.1.51). Catalysed by 1-acyl-sn-glycerol-3-phosphate acyltransferase: LK443_07690.
sn-Glycerol 3-phosphate <=> Glycerone phosphate. sn-Glycerol 3-phosphate + NADP+ <=> Glycerone phosphate + NADPH + H+ (R00844, EC 1.1.1.94). Catalysed by glycerol-3-phosphate dehydrogenase (NAD(P)+): LK443_04815.
sn-Glycerol 3-phosphate => 1-Acyl-sn-glycerol 3-phosphate. Acyl phosphate + sn-Glycerol 3-phosphate <=> 1-Acyl-sn-glycerol 3-phosphate + Orthophosphate (R12241, EC 2.3.1.275). Catalysed by acyl phosphate:glycerol-3-phosphate acyltransferase: plsY (LK443_07540).
sn-Glycero-3-phosphoethanolamine => Ethanolamine + sn-Glycerol 3-phosphate. sn-Glycero-3-phosphoethanolamine + H2O <=> Ethanolamine + sn-Glycerol 3-phosphate (R01470, EC 3.1.4.46). Catalysed by glycerophosphoryl diester phosphodiesterase: LK443_03540, LK443_08155.
CDP-diacylglycerol => Phosphatidylglycerophosphate. CDP-diacylglycerol + sn-Glycerol 3-phosphate <=> CMP + Phosphatidylglycerophosphate (R01801, EC 2.7.8.5). Catalysed by CDP-diacylglycerol---glycerol-3-phosphate 3-phosphatidyltransferase: pgsA (LK443_06605).
Phosphatidylglycerol => Cardiolipin. 2 Phosphatidylglycerol <=> Cardiolipin + Glycerol (R07390, EC 2.7.8.-). Catalysed by cardiolipin synthase A/B: cls (LK443_05705).

The pathway described above: Glycerophospholipid metabolism - Granulicatella elegans
KEGG pathway geg00564
Class: Metabolism > Lipid metabolism
